Organism: Sorghum bicolor
Source: SorghumBicolorCyc table of 20230103 (computationally predicted pathway/genome database)

Reactions in order:
1. a tetrahydrofolate + n-1 H2O => 5,6,7,8-tetrahydrofolate + n-1 L-glutamate (EC 3.4.19.9)
   enzyme: Folatepolyglutamate(n), encoded by Sobic.009G199001, Sobic.009G199200, Sobic.009G199100

Genes (3): Sobic.009G199001, Sobic.009G199200, Sobic.009G199100

Pathway name: glutamate removal from folates

Identifier: PWY-2161B
Pathway class: Folate Biosynthesis
Evidence in the reference record: computational

Summary (from the reference record of this pathway):
General Background Folates are required in a variety of reactions (known as one-carbon metabolism) in both bacterial and mammalian tissues, where they act as carriers of one-carbon units in various oxidation states. These one-carbon units are utilized in the biosynthesis of various cellular components, including glycine, methionine, formylmethionine, thymidylate, pantothenate and purine nucleotides. During folate biosynthesis the enzyme EC 6.3.2.12, dihydrofolate synthase, adds an L-glutamate residue to 7,8-dihydropteroate, resulting in 7,8-dihydrofolate monoglutamate, also known as H2PteGlu1. This molecule in turn is reduced by dihydrofolate reductase to tetrahydropteroyl mono-L-glutamate (tetrahydrofolate, H4PteGlu1, or THF) (see superpathway of tetrahydrofolate biosynthesis and salvage). THF can then be converted to several other folate molecules [PMID 11501996] (see folate transformations I). However, most folate molecules are further modified in cells by successive additions of L-glutamate residues, forming folate polyglutamates (or folylpoly-γ-glutamates) (see folate polyglutamylation). Most of the glutamate residues are added by γ-carboxy-linked polyglutamylation via an amide linkage to the γ-carboxylate group of the folate or folate derivative. Since these isopeptide bonds are different from the more common α-carboxyl-linked amide bonds, they are not hydrolyzed by most peptidases or proteases. About This Pathway As vertebrates are not able to synthesize folate in vivo, they are absolutely dependent on nutritional sources, making folate a vitamin. Food folates exist mainly as the polyglutamylated forms N5-methyl-tetrahydrofolate (N5-methyl-H4PteGlun) and N10-formyl-tetrahydrofolate (N10-formyl-H4PteGlun) [PMID 405403]. In animals, during the absorption of food folates, which are usually polyglutamylated, the folate derivatives are hydrolyzed to a mono-glutamate level prior to transport by the enzyme EC 3.4.19.9, γ-glutamyl hydrolase. The monoglutamylated forms are then metabolized within the enterocyte into N5-methyl-tetrahydropteroyl mono-L-glutamate. This monoglutamyl folate coenzyme is the plasma form of the vitamin [PMID 13906633, 2736319], and is transported to peripheral tissues where it is demethylated by the vitamin B12-dependent EC 2.1.1.13, methionine synthase, to monoglutamyl tetrahydrofolate (H4PteGlu1). γ-Glutamyl hydrolases were characterized from multiple sources, and exhibit either endo- or exopeptidase activity, depending on the organism and tissue of origin [PMID 6547136]. In mammals they are often lysosomal with an acidic pH optimum [PMID 2174100]. The enzyme is often sulfhydryl and zinc dependent [PMID 2867095, 2341911], may be heavily glycosylated [PMID 1150668, 8343522], and has molecular mass between 50 and 150 kDa.
